One subsystem of phaeogem Laminaria digitata MALE, a genome-scale metabolic model of Laminaria digitata: 6 reactions and 17 genes.

reaction | equation | compartment | EC | gene rule | PMID
RXN-20789 | UDP-N-acetyl-α-D-glucosamine + a (3R)-3-hydroxydecanoyl-[acp] → UDP-3-O-[(3R)-3-hydroxydecanoyl]-N-acetyl-α-D-glucosamine + a soluble [acyl-carrier protein] | cytosol | - | L_digitata_M_contig92554_1_1 and L_digitata_M_contig155576_2_1 | -
RXN-20788 | UDP-3-O-[(3R)-3-hydroxydecanoyl]-N-acetyl-α-D-glucosamine + H2O → UDP-3-O-[(3R)-3-hydroxydecanoyl]-α-D-glucosamine + acetate | cytosol | - | (L_digitata_M_contig64919_1_1 and L_digitata_M_contig51013_2_1) or (L_digitata_M_contig143688_1_1) or (L_digitata_M_contig16903_3_1) or (L_digitata_M_contig149029_1_1) | -
RXN-20787 | a (3R)-3-hydroxydodecanoyl-[acp] + UDP-3-O-[(3R)-3-hydroxydecanoyl]-α-D-glucosamine → a soluble [acyl-carrier protein] + H+ + UDP-2-N-[(3R)-3-hydroxydodecanoyl]-3-O-[(3R)-3-hydroxydecanoyl]-α-D-glucosamine | cytosol | - | L_digitata_M_contig107515_2_1 and L_digitata_M_contig103909_1_1 and L_digitata_M_contig91442_2_1 | -
RXN-20785 | lipid X (P. putida) + UDP-2-N-[(3R)-3-hydroxydodecanoyl]-3-O-[(3R)-3-hydroxydecanoyl]-α-D-glucosamine → lipid A disaccharide (P. putida) + UDP + H+ | cytosol | - | (L_digitata_M_contig99541_2_1) or (L_digitata_M_contig135262_2_1) or (L_digitata_M_contig103751_1_1) | -
RXN-20784 | lipid A disaccharide (P. putida) + ATP → lipid IVA (P. putida) + ADP + H+ | cytosol | - | (L_digitata_M_contig18678_1_1) or (L_digitata_M_contig93502_1_1) | -
RXN-20786 | UDP-2-N-[(3R)-3-hydroxydodecanoyl]-3-O-[(3R)-3-hydroxydecanoyl]-α-D-glucosamine + H2O → lipid X (P. putida) + UMP + 2 H+ | cytosol | - | (L_digitata_M_contig134781_1_1) or (L_digitata_M_contig148438_1_1) | -

Subsystem: lipid IVA biosynthesis (P. putida)